# Treponema pallidum UAB16xi

Carbohydrate-active enzymes of this genome, by CAZy family (locus or protein name [GenBank protein]).
Taxonomy ID: 160
Lineage: cellular organisms; Bacteria; Pseudomonadati; Spirochaetota; Spirochaetia; Treponematales; Treponemataceae; Treponema
Glycoside Hydrolases (GH) in 5 proteins; GlycosylTransferases (GT) in 5 proteins; Carbohydrate-Binding Modules (CBM) in 7 proteins

GH23 (1): KEB18_00210 [QUK66801.1]
GH23+CBM50+CBM50 (1): KEB18_03110 [QUK66406.1]
GH57 (2): KEB18_01775 [QUK67064.1]; KEB18_00760 [QUK66896.1]
GH63 (1): KEB18_04610 [QUK66670.1]
GT26 (1): KEB18_01410 [QUK67003.1]
GT28 (1): KEB18_02600 (MurG) [QUK67206.1]
GT51 (1): KEB18_03535 [QUK66476.1]
GT119 (2): KEB18_02480 (RodA) [QUK67189.1]; KEB18_01920 (FtsW) [QUK67090.1]
CBM50 (4): KEB18_00205 [QUK66800.1]; KEB18_03540 [QUK67262.1]; KEB18_01315 [QUK66988.1]; KEB18_00800 [QUK66904.1]
CBM50+CBM50 (2): KEB18_02195 [QUK67140.1]; KEB18_04295 [QUK66614.1]